Organism: Coffea canephora
Source: MapMan bin assignment (PLAZA 5.0)

Genes assigned to this bin (1):
- Cc01_g07890

MapMan bin: Coenzyme metabolism > molybdenum cofactor biosynthesis > molybdenum ion insertion > bifunctional molybdopterin adenylyltransferase and molybdenumtransferase (CNX1)
Identifier: 7.1.3.1
Parent bin: Coenzyme metabolism > molybdenum cofactor biosynthesis > molybdenum ion insertion
